Peptidoglycan recycling in Acinetobacter guerrae

Class: Cell wall biogenesis. Proteins placed by automatic annotation (unreviewed entries).

Member: anhydro-N-acetylmuramic acid kinase (EC 2.7.1.170). Genes: anmK (D7V21_14260, A0A3A8E9D9)
  1,6-anhydro-N-acetyl-beta-muramate + ATP + H2O = N-acetyl-D-muramate 6-phosphate + ADP + H(+) [RHEA:24952]
Member: UDP-N-acetylmuramate L-alanyl-gamma-D-glutamyl-meso-2,6-diaminoheptanedioate ligase (EC 6.3.2.45). Genes: mpl (D7V21_14385, A0A3A8EAM9)
  UDP-N-acetyl-alpha-D-muramate + L-alanyl-gamma-D-glutamyl-meso-2,6-diaminopimelate + ATP = UDP-N-acetyl-alpha-D-muramoyl-L-alanyl-gamma-D-glutamyl-meso-2,6-diaminopimelate + ADP + phosphate + H(+) [RHEA:29563]
Other members. Genes: nagZ (D7V21_00380, A0A3A8EMH2)
